# Starch and sucrose metabolism - Huiozyma naganishii
KEGG pathway kng00500
Organism: Huiozyma naganishii (Eukaryotes > Fungi > Ascomycetes > Saccharomycetes)
Derived from the reference map by orthology, which does not show that the pathway is active here.
Class: Metabolism > Carbohydrate metabolism

Glycogen biosynthesis, glucose-1P => glycogen/starch (module M00854, complete in this genome)
1) D-Glucose 1-phosphate => UDP-glucose. UTP + D-Glucose 1-phosphate <=> Diphosphate + UDP-glucose (R00289, EC 2.7.7.9). Catalysed by UTP--glucose-1-phosphate uridylyltransferase: KNAG0C05630 (KNAG_0C05630).
2) UDP-glucose => Amylose. UDP-glucose + Amylose <=> UDP + Amylose (R00292, EC 2.4.1.11). Catalysed by glycogen synthase: KNAG0C02100 (KNAG_0C02100), KNAG0I01470 (KNAG_0I01470); glycogenin: KNAG0C01230 (KNAG_0C01230).
3) From the substrate of step 1: D-Glucose 1-phosphate => ADP-glucose. Reaction R00948. No gene is listed for this step.
4) ADP-glucose => Amylose. Reaction R02421. No gene is listed for this step.
5) Amylose <=> Starch (R02110, EC 2.4.1.18). Catalysed by 1,4-alpha-glucan branching enzyme: KNAG0H01860 (KNAG_0H01860).

Glycogen degradation, glycogen => glucose-6P (module M00855, complete in this genome)
1) Starch => D-Glucose 1-phosphate. Starch + Orthophosphate <=> Amylose + D-Glucose 1-phosphate (R02111, EC 2.4.1.1). Catalysed by glycogen phosphorylase: KNAG0E01370 (KNAG_0E01370); glycogen debranching enzyme: KNAG0F03960 (KNAG_0F03960).
2) D-Glucose 1-phosphate <=> D-Glucose 6-phosphate (R08639, EC 5.4.2.2). Catalysed by phosphoglucomutase: KNAG0A06280 (KNAG_0A06280), KNAG0E02390 (KNAG_0E02390), KNAG0J00270 (KNAG_0J00270).

Further reactions
  D-Glucose => D-Glucose 6-phosphate. ATP + D-Glucose <=> ADP + D-Glucose 6-phosphate (R00299, EC 2.7.1.1). Catalysed by hexokinase: KNAG0B06640 (KNAG_0B06640), KNAG0C00400 (KNAG_0C00400), KNAG0D03030 (KNAG_0D03030), KNAG0F00230 (KNAG_0F00230), KNAG0I00140 (KNAG_0I00140).
  alpha,alpha-Trehalose => D-Glucose. alpha,alpha-Trehalose + H2O <=> 2 D-Glucose (R00010, EC 3.2.1.28). Catalysed by alpha,alpha-trehalase: KNAG0C03300 (KNAG_0C03300), KNAG0J01120 (KNAG_0J01120).
  D-Glucose 6-phosphate <=> D-Fructose 6-phosphate (R00771, EC 5.3.1.9). Catalysed by glucose-6-phosphate isomerase: KNAG0A03680 (KNAG_0A03680).
  UDP-glucose + D-Glucose 6-phosphate => alpha,alpha'-Trehalose 6-phosphate. UDP-glucose + alpha-D-Glucose 6-phosphate <=> UDP + alpha,alpha'-Trehalose 6-phosphate (R02737, EC 2.4.1.15). Catalysed by trehalose 6-phosphate synthase: KNAG0B01340 (KNAG_0B01340); trehalose 6-phosphate synthase/phosphatase: KNAG0D01880 (KNAG_0D01880).
  alpha,alpha'-Trehalose 6-phosphate => alpha,alpha-Trehalose. alpha,alpha'-Trehalose 6-phosphate + H2O <=> alpha,alpha-Trehalose + Orthophosphate (R02778, EC 3.1.3.12). Catalysed by trehalose 6-phosphate synthase/phosphatase: KNAG0D01880.
  Starch => D-Glucose. Starch + H2O <=> D-Glucose + Starch (R01790, EC 3.2.1.3). Catalysed by glucoamylase: KNAG0H02080 (KNAG_0H02080).
  Dextrin => D-Glucose. Dextrin + H2O <=> D-Glucose + Dextrin (R01791, EC 3.2.1.3). Catalysed by glucoamylase: KNAG0H02080.
  Sucrose => D-Glucose + D-Fructose. Sucrose + H2O <=> D-Fructose + D-Glucose (R00801, EC 3.2.1.26). Catalysed by beta-fructofuranosidase: KNAG0E01410 (KNAG_0E01410).
  D-Fructose => D-Fructose 6-phosphate. ATP + D-Fructose <=> ADP + D-Fructose 6-phosphate (R00760, EC 2.7.1.1). Catalysed by hexokinase: KNAG0B06640, KNAG0C00400, KNAG0D03030, KNAG0F00230, KNAG0I00140.
  Sucrose 6-phosphate => D-Fructose + D-Glucose 6-phosphate. Sucrose 6-phosphate + H2O <=> D-Fructose + D-Glucose 6-phosphate (R03921, EC 3.2.1.26). Catalysed by beta-fructofuranosidase: KNAG0E01410.
  UDP-glucose => 1,3-beta-D-Glucan. UDP-glucose + 1,3-beta-D-Glucan <=> UDP + 1,3-beta-D-Glucan (R03118, EC 2.4.1.34). Catalysed by 1,3-beta-glucan synthase: KNAG0B05680 (KNAG_0B05680), KNAG0D03920 (KNAG_0D03920), KNAG0E01270 (KNAG_0E01270).
  1,3-beta-D-Glucan => D-Glucose. 1,3-beta-D-Glucan + H2O <=> D-Glucose + 1,3-beta-D-Glucan (R00308, EC 3.2.1.58). Catalysed by glucan 1,3-beta-glucosidase: KNAG0B03180 (KNAG_0B03180), KNAG0F03220 (KNAG_0F03220), KNAG0K00150 (KNAG_0K00150), KNAG0M00890 (KNAG_0M00890).

Other genes on the map
  KNAG0G03290 (KNAG_0G03290): trehalose 6-phosphate synthase complex regulatory subunit [K22337]
  KNAG0J00420 (KNAG_0J00420): trehalose 6-phosphate synthase complex regulatory subunit [K22337]

Modules complete in this genome
  Glycogen degradation, glycogen => glucose-6P (M00855)
  Glycogen biosynthesis, glucose-1P => glycogen/starch (M00854)
